Pathway: Proteasome - Cuculus canorus (common cuckoo)
KEGG pathway cuca03050
Organism: Cuculus canorus (common cuckoo) (Eukaryotes > Animals > Birds > other Neoaves)
The steps and any description are KEGG's general ones. This genome's genes are matched to them by orthology.
Only part of this genome's gene assignments is listed here.
Class: Genetic Information Processing > Folding, sorting and degradation

The proteasome is a protein-destroying apparatus involved in many essential cellular functions, such as regulation of cell cycle, cell differentiation, signal transduction pathways, antigen processing for appropriate immune responses, stress signaling, inflammatory responses, and apoptosis. It is capable of degrading a variety of cellular proteins in a rapid and timely fashion and most substrate proteins are modified by ubiquitin before their degradation by the proteasome. The proteasome is a large protein complex consisting of a proteolytic core called the 20S particle and ancillary factors that regulate its activity in various ways. The most common form is the 26S proteasome containing one 20S core particle and two 19S regulatory particles that enable the proteasome to degrade ubiquitinated proteins by an ATP-dependent mechanism. Another form is the immunoproteasome containing two 11S regulatory particles, PA28 alpha and PA28 beta, which are induced by interferon gamma under the conditions of intensified immune response. Other regulatory particles include PA28 gamma and PA200. Although PA28 gamma also belongs to a family of activators of the 20S proteasome, it is localized within the nucleus and forms a homoheptamer. PA28 gamma has been implicated in the regulation of cell cycle progression and apoptosis. PA200 has been identified as a large nuclear protein that stimulates proteasomal hydrolysis of peptides.

Genes
- PSMA1 (128852361): proteasome subunit alpha type-1 [K02725; EC 3.4.25.1]
- PSMA2 (104065964): proteasome subunit alpha type-2 [K02726; EC 3.4.25.1]
- PSMA3 (104057443): proteasome subunit alpha type-3 [K02727; EC 3.4.25.1]
- PSMA4 (104056896): proteasome subunit alpha type-4 [K02728; EC 3.4.25.1]
- PSMA5 (104062310): proteasome subunit alpha type-5 [K02729; EC 3.4.25.1]
- PSMA6 (104061649): proteasome subunit alpha type-6 [K02730; EC 3.4.25.1]
- PSMA7 (104061179): proteasome subunit alpha type-7 [K02731; EC 3.4.25.1]
- PSMB1 (104064711): proteasome subunit beta type-1 [K02732; EC 3.4.25.1]
- PSMB2 (104065374): proteasome subunit beta type-2 [K02734; EC 3.4.25.1]
- PSMB3 (104055549): proteasome subunit beta type-3 [K02735; EC 3.4.25.1]
- PSMB4 (104058836): proteasome subunit beta type-4 [K02736; EC 3.4.25.1]
- PSMB6 (104058262): proteasome subunit beta type-6 [K02738; EC 3.4.25.1]
- PSMB7 (104066970): proteasome subunit beta type-7 [K02739; EC 3.4.25.1]
- PSMD2 (104057827): 26S proteasome regulatory subunit N1 [K03028]
- PSMD4 (104055694): 26S proteasome regulatory subunit N10 [K03029]
- PSMD14 (104054520): 26S proteasome regulatory subunit N11 [K03030]
- PSMD8 (104063671): 26S proteasome regulatory subunit N12 [K03031]
- PSMD1 (104063184): 26S proteasome regulatory subunit N2 [K03032]
- PSMD3 (104067914): 26S proteasome regulatory subunit N3 [K03033]
- PSMD12 (104061976): 26S proteasome regulatory subunit N5 [K03035]
- PSMD11 (104064908): 26S proteasome regulatory subunit N6 [K03036]
- PSMD6 (104061202): 26S proteasome regulatory subunit N7 [K03037]
- PSMD7 (104054995): 26S proteasome regulatory subunit N8 [K03038]
- PSMD13 (104057243): 26S proteasome regulatory subunit N9 [K03039]
- PSMC2 (104061750): 26S proteasome regulatory subunit T1 [K03061]
- PSMC1 (104059624): 26S proteasome regulatory subunit T2 [K03062]
- PSMC4 (128849941): 26S proteasome regulatory subunit T3 [K03063]
- PSMC6 (104057468): 26S proteasome regulatory subunit T4 [K03064]
- PSMC3 (104067308): 26S proteasome regulatory subunit T5 [K03065]
- PSMC5 (104054397): 26S proteasome regulatory subunit T6 [K03066]
- IFNG (104061369): interferon gamma [K04687]
- ADRM1 (104061173): 26S proteasome regulatory subunit N13 [K06691]
- PSMD9 (104058848): 26S proteasome regulatory subunit N4 [K06693]
- PSME3 (104054463): proteasome activator subunit 3 (PA28 gamma) [K06698]
- PSME4 (104059314): proteasome activator subunit 4 [K06699]
- PSMF1 (104060880): proteasome inhibitor subunit 1 (PI31) [K06700]
- POMP (104064235): proteasome maturation protein [K11599]
